Fatty acid metabolism in Pampusana beccarii

Class: Lipid metabolism. Proteins placed by automatic annotation (unreviewed entries).

Member. Genes: Acot11 (ALOBEC_R14944, A0A7L4G208)
  butanoyl-CoA + H2O = butanoate + CoA + H(+) [RHEA:40111]
Member: acetyl-CoA hydrolase (EC 3.1.2.1). Genes: Acot12 (ALOBEC_R04243, A0A7L4FQ55)
  butanoyl-CoA + H2O = butanoate + CoA + H(+) [RHEA:40111]
  acetyl-CoA + H2O = acetate + CoA + H(+) [RHEA:20289]
  hexanoyl-CoA + H2O = hexanoate + CoA + H(+) [RHEA:40115]
Other members. Genes: Tmem189 (ALOBEC_R14507, A0A7L4F762)
